Complex: Predicted complex ABCA8-CRH-CST1-CST4 and others
Organism: Homo sapiens
Complex Portal accession: CPX-17117

Components:
ABCA8 (ABC-type organic anion transporter ABCA8, UniProt O94911)
CST4 (Cystatin-S, UniProt P01036)
CST1 (Cystatin-SN, UniProt P01037)
CRH (Corticotropin-releasing hormone, UniProt P06850)
PLEKHG6 (Pleckstrin homology domain-containing family G member 6, UniProt Q3KR16)
RNF141 (RING finger protein 141, UniProt Q8WVD5)

hu.MAP: huMAP3_09411.1
Evidence: machine learning method evidence used in automatic assertion (ECO:0008004)